MapMan bin: Protein biosynthesis > ribosome biogenesis > large ribosomal subunit (LSU) > LSU processome > pre-60S ribosomal subunit nuclear export > NOC export complexes
Species: Actinidia chinensis
Database: MapMan bin assignment (PLAZA 5.0)
Identifier: 17.1.2.2.2.1
Parent bin: Protein biosynthesis > ribosome biogenesis > large ribosomal subunit (LSU) > LSU processome > pre-60S ribosomal subunit nuclear export
Child terms with annotated genes: Protein biosynthesis > ribosome biogenesis > large ribosomal subunit (LSU) > LSU processome > pre-60S ribosomal subunit nuclear export > NOC export complexes > component NOC1/SWA2 (1); Protein biosynthesis > ribosome biogenesis > large ribosomal subunit (LSU) > LSU processome > pre-60S ribosomal subunit nuclear export > NOC export complexes > component NOC2 (3); Protein biosynthesis > ribosome biogenesis > large ribosomal subunit (LSU) > LSU processome > pre-60S ribosomal subunit nuclear export > NOC export complexes > component NOC3 (1)

Protein biosynthesis > ribosome biogenesis > large ribosomal subunit (LSU) > LSU processome > pre-60S ribosomal subunit nuclear export > NOC export complexes > component NOC1/SWA2 (1):
- Actinidia21819

Protein biosynthesis > ribosome biogenesis > large ribosomal subunit (LSU) > LSU processome > pre-60S ribosomal subunit nuclear export > NOC export complexes > component NOC2 (3):
- Actinidia01842
- Actinidia06866
- Actinidia02962

Protein biosynthesis > ribosome biogenesis > large ribosomal subunit (LSU) > LSU processome > pre-60S ribosomal subunit nuclear export > NOC export complexes > component NOC3 (1):
Actinidia35425
